A KEGG organism pathway
Organism: Bradyrhizobium pachyrhizi (Prokaryotes > Bacteria > Alphaproteobacteria > Bradyrhizobium)
Genes are placed on KEGG's reference pathway by orthology. The organism may not use every step.

## Reaction sequence 1
Step 1: D-Glucose 1-phosphate => ADP-glucose. ATP + D-Glucose 1-phosphate <=> Diphosphate + ADP-glucose (R00948, EC 2.7.7.27). Catalysed by glucose-1-phosphate adenylyltransferase: glgC (QA639_11845).
Step 2: ADP-glucose => Amylose. ADP-glucose + Amylose <=> ADP + Amylose (R02421, EC 2.4.1.21). Catalysed by starch synthase: glgA (QA639_11840), glgA (QA639_14445).
Step 3: Amylose <=> Starch (R02110, EC 2.4.1.18). Catalysed by 1,4-alpha-glucan branching enzyme: glgB (QA639_32130).
Step 4: Starch => Maltodextrin. Starch + n H2O <=> (n+1) Maltodextrin (R11261, EC 3.2.1.68). Catalysed by isoamylase: glgX (QA639_32135), glgX (QA639_03830).
Step 5: Maltodextrin <=> 1-alpha-D-[(1->4)-alpha-D-Glucosyl](n-1)-alpha-D-glucopyranoside (R01824, EC 5.4.99.15). Catalysed by (1->4)-alpha-D-glucan 1-alpha-D-glucosylmutase: treY (QA639_32145).
Step 6: 1-alpha-D-[(1->4)-alpha-D-Glucosyl](n-1)-alpha-D-glucopyranoside => alpha,alpha-Trehalose. 1-alpha-D-[(1->4)-alpha-D-Glucosyl](n-1)-alpha-D-glucopyranoside + H2O <=> alpha,alpha-Trehalose + Maltodextrin (R11256, EC 3.2.1.141). Catalysed by maltooligosyltrehalose trehalohydrolase: treZ (QA639_32140).

## Reaction sequence 2
Step 1: Starch => D-Glucose 1-phosphate. Starch + Orthophosphate <=> Amylose + D-Glucose 1-phosphate (R02111, EC 2.4.1.1). Catalysed by glycogen phosphorylase: QA639_04015; 4-alpha-glucanotransferase: malQ (QA639_32115).
Step 2: D-Glucose 1-phosphate <=> D-Glucose 6-phosphate (R08639, EC 5.4.2.2). Catalysed by phosphoglucomutase: pgm (QA639_08565); phosphomannomutase / phosphoglucomutase: QA639_03490.

## Further reactions
- D-Glucose 1-phosphate => UDP-glucose. UTP + D-Glucose 1-phosphate <=> Diphosphate + UDP-glucose (R00289, EC 2.7.7.9). Catalysed by UTP--glucose-1-phosphate uridylyltransferase: galU (QA639_38175).
- D-Glucose 1-phosphate => CDP-glucose. CTP + D-Glucose 1-phosphate <=> Diphosphate + CDP-glucose (R00956, EC 2.7.7.33). Catalysed by glucose-1-phosphate cytidylyltransferase: QA639_10050.
- D-Glucose 6-phosphate <=> D-Fructose 6-phosphate (R00771, EC 5.3.1.9). Catalysed by transaldolase / glucose-6-phosphate isomerase: QA639_32070.
- UDP-glucose + D-Glucose 6-phosphate => alpha,alpha'-Trehalose 6-phosphate. UDP-glucose + alpha-D-Glucose 6-phosphate <=> UDP + alpha,alpha'-Trehalose 6-phosphate (R02737, EC 2.4.1.15). Catalysed by trehalose 6-phosphate synthase: QA639_34250, QA639_02715.
- alpha,alpha'-Trehalose 6-phosphate => alpha,alpha-Trehalose. alpha,alpha'-Trehalose 6-phosphate + H2O <=> alpha,alpha-Trehalose + Orthophosphate (R02778, EC 3.1.3.12). Catalysed by trehalose 6-phosphate phosphatase: otsB (QA639_02710).
- alpha-Maltose 1-phosphate => Amylose. alpha-Maltose 1-phosphate + Amylose(n) <=> Orthophosphate + Amylose(n+2) (R09994, EC 2.4.99.16). Catalysed by starch synthase (maltosyl-transferring): QA639_32120.
- Cellobiose => D-Glucose. Cellobiose + H2O <=> 2 D-Glucose (R00306, EC 3.2.1.21). Catalysed by beta-glucosidase: QA639_08550.
- Cellulose => Cellodextrin. Cellulose + H2O <=> Cellulose + Cellodextrin (R11307, EC 3.2.1.4). Catalysed by endoglucanase: QA639_07095, QA639_08310.
- Cellodextrin => Cellobiose + D-Glucose. Cellodextrin + (n-2) H2O <=> (n-2) D-Glucose + Cellobiose (R02887, EC 3.2.1.21). Catalysed by beta-glucosidase: QA639_08550.
- Cellodextrin <=> Cellobiose (R11308, EC 3.2.1.4). Catalysed by endoglucanase: QA639_07095, QA639_08310.
- Starch <=> Dextrin + Maltose (R02112, EC 3.2.1.1). Catalysed by maltose alpha-D-glucosyltransferase / alpha-amylase: treS (QA639_32125), QA639_41385.
- Maltose => D-Glucose. Maltose + H2O <=> 2 D-Glucose (R00028, EC 3.2.1.20). Catalysed by alpha-glucosidase: QA639_41390.
- Maltose <=> alpha,alpha-Trehalose (R01557, EC 5.4.99.16). Catalysed by maltose alpha-D-glucosyltransferase / alpha-amylase: treS, QA639_41385.
- Maltose => D-Glucose + Amylose. Amylose + n D-Glucose <=> n Maltose (R05196, EC 2.4.1.25). Catalysed by 4-alpha-glucanotransferase: malQ.
- Maltodextrin => Maltose. Maltodextrin + H2O <=> Maltose (R11262, EC 3.2.1.1). Catalysed by maltose alpha-D-glucosyltransferase / alpha-amylase: treS, QA639_41385.
- Sucrose => D-Glucose + D-Fructose. Sucrose + H2O <=> D-Fructose + D-Glucose (R00801, EC 3.2.1.20). Catalysed by alpha-glucosidase: QA639_41390.
- D-Fructose => D-Fructose 6-phosphate. ATP + D-Fructose <=> ADP + D-Fructose 6-phosphate (R00760, EC 2.7.1.4). Catalysed by fructokinase: QA639_08425.
- beta-D-Glucoside => D-Glucose. beta-D-Glucoside + H2O <=> D-Glucose + ROH (R03527, EC 3.2.1.21). Catalysed by beta-glucosidase: QA639_08550.

Name of this pathway: Starch and sucrose metabolism - Bradyrhizobium pachyrhizi
KEGG pathway bpah00500
Class: Metabolism > Carbohydrate metabolism

## Modules complete in this genome
- Trehalose biosynthesis, D-glucose-1P => trehalose (M00565)
- Glycogen biosynthesis, glucose-1P => glycogen/starch (M00854)
